Isoleucine, leucine, valine biosynthesis in Candidatus Tokpelaia hoelldoblerii

Genome GCA_002005325.1 (Alphaproteobacteria); 10 of 11 orthologous groups present.

- IlvA, Threonine deaminase (COG1171; EC 4.3.1.19): BHV28_09840 (AQS41679.1, 417 aa)
- IlvB, Acetolactate synthase large subunit (COG0028; EC 2.2.1.6): BHV28_12840 (AQS41968.1, 599 aa)
- IlvH, Acetolactate synthase small subunit (COG0440; EC 2.2.1.6): BHV28_12830 (AQS41967.1, 191 aa)
- IlvC, Ketol-acid reductoisomerase (COG0059; EC 1.1.1.86): BHV28_12740 (AQS41958.1, 339 aa)
- IlvD, Dihydroxyacid dehydratase (COG0129; EC 4.2.1.9): BHV28_15130 (AQS42193.1, 612 aa)
- LeuA, Isopropylmalate synthase (COG0119; EC 2.3.3.13): BHV28_04330 (AQS41145.1, 568 aa)
- LeuC, 3-isopropylmalate dehydratase large subunit (COG0065; EC 4.2.1.33): BHV28_00300 (AQS40756.1, 469 aa)
- LeuD, 3-isopropylmalate dehydratase small subunit (COG0066; EC 4.2.1.33): BHV28_11080 (AQS41796.1, 201 aa)
- IlvE, Branched-chain amino acid aminotransferase (COG0115; EC 2.6.1.42): BHV28_06080 (AQS41313.1, 363 aa), BHV28_17150 (AQS42385.1, 281 aa)
- AspB, Alanine aminotransferase (COG0436; EC 2.6.1.2): BHV28_09030 (AQS41600.1, 399 aa), BHV28_09760 (AQS41671.1, 400 aa)
Not found in this genome: TyrB (COG1448)
